Organism: Rattus norvegicus

Inferred computationally, by protein orthology, from the curated human pathway; names of forms and residue numbers follow that pathway's proteins.

Steps in order:

(1) Binding of PIK3 regulatory alpha subunit to GRB2:GAB1
Inputs: GRB2:GAB1 + PIK3R1
Outputs: GRB2:GAB1:PIK3R1
Takes place in: cytosol
Where:
  GRB2:GAB1 = complex of GRB2-1, GAB1
  GRB2:GAB1:PIK3R1 = complex of GRB2:GAB1, PIK3R1
PMID: 11606067
Follows, from another pathway: Binding of GRB2 to GAB1
Next: step 2, step 5
Leads on, in another pathway, to: Activated FGFR1:p-FRS2:p-PPTN11 binds GRB2:GAB1:PI3KR1; Activated FGFR3:p-FRS2:p-PPTN11 binds GRB2:GAB1:PI3KR1; Activated FGFR1:p-FRS2 binds GRB2:GAB1:PIK3R1; Activated FGFR2:p-FRS2:p-PPTN11 binds GRB2:GAB1:PI3KR1; Activated FGFR2:p-FRS2 binds GRB2:GAB1:PIK3R1; Activated FGFR3:p-FRS2 binds GRB2:GAB1:PIK3R1

(2) Activated FGFR4:p-FRS2 binds GRB2:GAB1:PIK3R1
Inputs: Activated FGFR4:p-FRS2 [plasma membrane] + GRB2:GAB1:PIK3R1 [cytosol]
Outputs: Activated FGFR4:p-FRS2:GRB2:GAB1:PIK3R1 [plasma membrane]
Where:
  Activated FGFR4:p-FRS2 = complex of phospho-Frs2(1-508) {O4'-phospho-L-tyrosine at 436, O4'-phospho-L-tyrosine at 196, O4'-phospho-L-tyrosine at 306, O4'-phospho-L-tyrosine at 349, O4'-phospho-L-tyrosine at 392, O4'-phospho-L-tyrosine at 471}, Activated FGFR4
  Activated FGFR4 = any of Activated FGFR4 homodimer, Activated FGFR4 bound to FGF19:BetaKlotho
  Activated FGFR4 homodimer = complex of HS, 2 p-5Y-FGFR4 (Fgfr4), 2 FGFR4-binding FGFs
  HS = heparan sulfate
  p-5Y-FGFR4 (Fgfr4): with O4'-phospho-L-tyrosine at 643, O4'-phospho-L-tyrosine at 642, O4'-phospho-L-tyrosine at 719, O4'-phospho-L-tyrosine at 754, O4'-phospho-L-tyrosine at 764
  FGFR4-binding FGFs = any of FGF1, FGF2(143-288) (Fgf2), FGF4, FGF6, FGF8-1, FGF9, FGF16, FGF17-1, FGF18, FGF19, FGF20, GalNAc-T178-FGF23(25-251)
  GalNAc-T178-FGF23(25-251): with O-(N-acetylamino)galactosyl-L-threonine at 178
  Activated FGFR4 bound to FGF19:BetaKlotho = complex of 2 FGF19, 2 KLB, 2 p-5Y-FGFR4 (Fgfr4)
  Activated FGFR4:p-FRS2:GRB2:GAB1:PIK3R1 = complex of Activated FGFR4:p-FRS2, GRB2:GAB1:PIK3R1
PMID: 9632781, 14534538, 9182757, 11353842
Follows, from another pathway: Activated FGFR4 phosphorylates FRS2
Next: step 3

(3) Activated FGFR4:p-FRS2:GRB2:GAB1:PI3KR1 binds PIK3CA
Inputs: Activated FGFR4:p-FRS2:GRB2:GAB1:PIK3R1 [plasma membrane] + PIK3CA [cytosol]
Outputs: Activated FGFR4:p-FRS2:GRB2:GAB1:PI3K [plasma membrane]
Where:
  Activated FGFR4:p-FRS2:GRB2:GAB1:PI3K = complex of Activated FGFR4:p-FRS2:GRB2:GAB1:PIK3R1, PIK3CA
PMID: 10648629, 15863030, 21827948, 19805105, 11353842, 11606067
Next: step 4
Leads on, in another pathway, to: PI3K phosphorylates PIP2 to PIP3

(4) FGFR4-associated PI3K phosphorylates PIP2 to PIP3
Inputs: ATP [cytosol] + PIP2 [plasma membrane]
Outputs: PIP3 [plasma membrane] + ADP [cytosol]
Catalysed by: Activated FGFR4:p-FRS2:GRB2:GAB1:PI3K [plasma membrane], 1-phosphatidylinositol-4,5-bisphosphate 3-kinase activity (EC 2.7.1.153)
Where:
  PIP2 = 1-phosphatidyl-1D-myo-inositol 4,5-bisphosphate(5-)
  PIP3 = 1-phosphatidyl-1D-myo-inositol 3,4,5-trisphosphate(7-)
PMID: 11353842

(5) Activated FGFR4:p-FRS2:p-PPTN11 binds GRB2:GAB1:PI3KR1
Inputs: Activated FGFR4:p-FRS2:p-PTPN11 [plasma membrane] + GRB2:GAB1:PIK3R1 [cytosol]
Outputs: Activated FGFR4:p-FRS2:p-PTPN11:GRB2:GAB1:PIK3R1 [plasma membrane]
Where:
  Activated FGFR4:p-FRS2:p-PTPN11 = complex of p-Y542,Y580-PTPN11 (Ptpn11), Activated FGFR4:p-FRS2
  p-Y542,Y580-PTPN11 (Ptpn11): with O4'-phospho-L-tyrosine at 542, O4'-phospho-L-tyrosine at 580
  Activated FGFR4:p-FRS2:p-PTPN11:GRB2:GAB1:PIK3R1 = complex of Activated FGFR4:p-FRS2:p-PTPN11, GRB2:GAB1:PIK3R1
PMID: 9299490, 9632781, 9045692, 11353842
Follows, from another pathway: Activated FGFR4 phosphorylates PPTN11
Next: step 6

(6) Activated FGFR4:p-FRS2:p-PPTN11:GRB2:GAB1:PIK3R1binds PIK3CA
Inputs: Activated FGFR4:p-FRS2:p-PTPN11:GRB2:GAB1:PIK3R1 [plasma membrane] + PIK3CA [cytosol]
Outputs: Activated FGFR4:p-FRS2:p-PTPN11:GRB2:GAB1:PI3K [plasma membrane]
Where:
  Activated FGFR4:p-FRS2:p-PTPN11:GRB2:GAB1:PI3K = complex of Activated FGFR4:p-FRS2:p-PTPN11:GRB2:GAB1:PIK3R1, PIK3CA
PMID: 10648629, 15863030, 21827948, 19805105, 11353842, 11606067
Next: step 7
Leads on, in another pathway, to: PI3K phosphorylates PIP2 to PIP3

(7) FGFR4- and PTPN11-associated PI3K phosphorylates PIP2 to PIP3
Inputs: ATP [cytosol] + PIP2 [plasma membrane]
Outputs: PIP3 [plasma membrane] + ADP [cytosol]
Catalysed by: Activated FGFR4:p-FRS2:p-PTPN11:GRB2:GAB1:PI3K [plasma membrane], 1-phosphatidylinositol-4,5-bisphosphate 3-kinase activity (EC 2.7.1.153)
PMID: 15863030, 11353842

Members (20): Fgf1, Fgf16, Fgf17, Fgf18, Fgf19, Fgf2, Fgf20, Fgf23, Fgf4, Fgf6, Fgf8, Fgf9, Fgfr4, Frs2, Gab1, Grb2, Klb, Pik3ca, Pik3r1, Ptpn11

Pathway: PI-3K cascade:FGFR4
Reactome R-RNO-5654720

Parent pathway: Downstream signaling of activated FGFR4

PMID: 11057895, 15863030, 10918587, 12558974, 12089343